Selenocysteinyl-tRNA(Sec) biosynthesis in Mycobacterium cookii

Class: Aminoacyl-tRNA biosynthesis. Proteins placed by automatic annotation (unreviewed entries).

Sub-pathway: L-seryl-tRNA(Sec) from L-serine and tRNA(Sec)
Step 1 of 1: serine--tRNA ligase (EC 6.1.1.11). Genes: serS (MCOO_30560, A0A7I7KZT5)
  tRNA(Sec) + L-serine + ATP = L-seryl-tRNA(Sec) + AMP + diphosphate + H(+) [RHEA:42580]
  tRNA(Ser) + L-serine + ATP = L-seryl-tRNA(Ser) + AMP + diphosphate + H(+) [RHEA:12292]
